Organism: Paraburkholderia rhizosphaerae. Proteins placed by automatic annotation (unreviewed entries).

Sub-pathway: glycine from L-threonine
Step 1 of 2: L-threonine 3-dehydrogenase (EC 1.1.1.103). Genes: tdh (BX592_101331, A0A4R8M0S2)
  L-threonine + NAD(+) = (2S)-2-amino-3-oxobutanoate + NADH + H(+) [RHEA:13161]
Step 2 of 2: glycine C-acetyltransferase (EC 2.3.1.29). Genes: kbl (BX592_101330, A0A4R8M1Y0)
  glycine + acetyl-CoA = (2S)-2-amino-3-oxobutanoate + CoA [RHEA:20736]

Pathway: L-threonine degradation via oxydo-reductase pathway (amino-acid degradation) in Paraburkholderia rhizosphaerae.
